SLC3A2/4F2hc Y+L amino acid transporter 1

Organism: Bos taurus

Subunits
SLC7A7 protein (SLC7A7, UniProt Q0V8M6)
Solute carrier family 3 (Activators of dibasic and neutral amino acid transport), member 2 (SLC3A2, UniProt Q5EA54)

Transport
L-Amino acid: Cytosol => Extracellular Space; Sodium: Cytosol => Extracellular Space; transporter in Cell Membrane